Carbohydrate-active enzymes of one genome, by CAZy family (locus or protein name [GenBank protein]).
Glycoside Hydrolases (GH) in 3 proteins; GlycosylTransferases (GT) in 25 proteins; Polysaccharide Lyases (PL) in 2 proteins; Carbohydrate Esterases (CE) in 1 proteins; Carbohydrate-Binding Modules (CBM) in 1 proteins

GH23 (1): ASB7_05550 [BDQ28718.1]
GH23+CBM50 (1): ASB7_01140 [BDQ28277.1]
GH33 (1): ASB7_05060 [BDQ28669.1]
GT2 (1): ASB7_00220 (fragment) [BDQ28185.1]
GT4 (5): ASB7_00200 [BDQ28183.1]; ASB7_06980 [BDQ28861.1]; ASB7_06900 [BDQ28853.1]; ASB7_07150 [BDQ28878.1]; ASB7_13980 [BDQ29561.1]
GT8 (2): ASB7_05850 [BDQ28748.1]; ASB7_16650 [BDQ29828.1]
GT9 (3): ASB7_11090 [BDQ29272.1]; ASB7_02790 [BDQ28442.1]; ASB7_10600 (fragment) [BDQ29223.1]
GT10 (2): ASB7_00490 [BDQ28212.1]; ASB7_03660 [BDQ28529.1]
GT19 (1): ASB7_01980 (LpxB) [BDQ28361.1]
GT25 (3): ASB7_00180 [BDQ28181.1]; ASB7_06890 (fragment) [BDQ28852.1]; ASB7_12280 [BDQ29391.1]
GT28 (1): ASB7_14790 (MurG) [BDQ29642.1]
GT30 (1): ASB7_01480 [BDQ28311.1]
GT51 (1): ASB7_03590 [BDQ28522.1]
GT82 (1): ASB7_08900 [BDQ29053.1]
GT119 (2): ASB7_08730 [BDQ29036.1]; ASB7_09840 (FtsW) [BDQ29147.1]
GT121 (1): ASB7_00370 [BDQ28200.1]
GTnc (1): ASB7_09360 (fragment) [BDQ29099.1]
PL8 (2): ASB7_14840 (fragment) [BDQ29647.1]; ASB7_14850 (fragment) [BDQ29648.1]
CE11 (1): ASB7_10110 (LpxC) [BDQ29174.1]

The entry described above is Helicobacter ailurogastricus ASB7.